Molybdopterin biosynthesis in Billgrantia gudaonensis

Class: Cofactor biosynthesis. Proteins placed by automatic annotation (unreviewed entries).

Member: molybdopterin synthase (EC 2.8.1.12). Genes: SAMN04487954_106154 (A0A1G8VBI1)
  2 [molybdopterin-synthase sulfur-carrier protein]-C-terminal-Gly-aminoethanethioate + cyclic pyranopterin phosphate + H2O = molybdopterin + 2 [molybdopterin-synthase sulfur-carrier protein]-C-terminal Gly-Gly + 2 H(+) [RHEA:26333]
Member: molybdopterin molybdotransferase (EC 2.10.1.1). Genes: SAMN04487954_102248 (A0A1G8Q120), SAMN04487954_106152 (A0A1G8VBI3), SAMN04487954_10847 (A0A1G8WN75)
  adenylyl-molybdopterin + molybdate = Mo-molybdopterin + AMP + H(+) [RHEA:35047]
Member: GTP 3',8-cyclase (EC 4.1.99.22). Genes: moaA (SAMN04487954_102250, A0A1G8Q009), moaA (SAMN04487954_106155, A0A1G8VBK1)
  GTP + AH2 + S-adenosyl-L-methionine = (8S)-3',8-cyclo-7,8-dihydroguanosine 5'-triphosphate + 5'-deoxyadenosine + L-methionine + A + H(+) [RHEA:49576]
Member: cyclic pyranopterin monophosphate synthase (EC 4.6.1.17). Genes: moaC (SAMN04487954_106153, A0A1G8VBL2)
  (8S)-3',8-cyclo-7,8-dihydroguanosine 5'-triphosphate = cyclic pyranopterin phosphate + diphosphate [RHEA:49580]
Other members. Genes: SAMN04487954_102247 (A0A1G8Q0Y1), SAMN04487954_10846 (A0A1G8WKZ4)
